EMBL GEMs Lactobacillus brantae DSM 23927: Threonine and Lysine Metabolism
Organism: Lactobacillus brantae DSM 23927
6 reactions and 3 genes.
The model file names no subsystems; reactions are grouped by the subsystem or pathway that their identifiers have in BiGG, VMH, KEGG or MetaCyc, so a group may be only a fragment of its pathway.

- L-Aspartate 4-semialdehyde + NADP+ + Phosphate ⇌ 4-Phospho-L-aspartate + H+ + NADPH in the cytosol. Aspartate-semialdehyde dehydrogenase (EC 1.2.1.11), no gene assigned.
- L-Aspartate + ATP ⇌ 4-Phospho-L-aspartate + ADP in the cytosol. Aspartate kinase (EC 2.7.2.4), no gene assigned.
- L-Allo-threonine + NADP+ ⇌ L-2-Amino-3-oxobutanoate + H+ + NADPH in the cytosol. L-allo-threonine dehydrogenase (EC 1.1.1.381), encoded by WP_057894316.1 or WP_057894412.1.
- H2O + N-Succinyl-LL-2,6-diaminoheptanedioate → LL-2,6-Diaminoheptanedioate + Succinate in the cytosol. Succinyl-diaminopimelate desuccinylase (EC 3.5.1.18), encoded by WP_057894955.1.
- 2-Oxoglutarate + N-Succinyl-LL-2,6-diaminoheptanedioate ⇌ L-Glutamate + N-Succinyl-2-L-amino-6-oxoheptanedioate in the cytosol. Succinyldiaminopimelate transaminase (EC 2.6.1.17), no gene assigned.
- H2O + Succinyl-CoA + 2,3,4,5-Tetrahydrodipicolinate → CoA + N-Succinyl-2-L-amino-6-oxoheptanedioate in the cytosol. Tetrahydrodipicolinate succinylase (EC 2.3.1.117), no gene assigned.